Organism: Citrus clementina
Source: MapMan bin assignment (PLAZA 5.0)

Genes assigned to this bin (6):
- LOC18037385 (pentatricopeptide repeat-containing protein At5g66520)
- LOC18039335 (pentatricopeptide repeat-containing protein At5g66520)
- LOC18043823 (pentatricopeptide repeat-containing protein At5g08305)
- LOC18044449 (pentatricopeptide repeat-containing protein At2g42920, chloroplastic)
- LOC18045168 (putative pentatricopeptide repeat-containing protein At5g40405)
- LOC18050430 (pentatricopeptide repeat-containing protein At5g56310)

MapMan bin: RNA processing > organelle machinery > RNA modification > C-to-U RNA editing > PPR-type RNA editing factor activities > RNA editing factor (MEF37)
Identifier: 16.11.3.3.4.21
Parent bin: RNA processing > organelle machinery > RNA modification > C-to-U RNA editing > PPR-type RNA editing factor activities
